One subsystem of 263819.5 (emmamglass/ProbioticsAndWomensHealth), a genome-scale metabolic model of Yersinia aleksiciae: 3 reactions and 5 genes.
The model file names no subsystems; reactions are grouped by the subsystem or pathway that their identifiers have in BiGG, VMH, KEGG or MetaCyc, so a group may be only a fragment of its pathway.
Gene identifiers with a prefix, such as arh:AHiyo8_35660, appear to be sequence matches in KEGG and can belong to other species.

reaction | equation | compartment | EC | gene rule | PMID
R08911 | Butirosin B <=> Butirosin A | cytosol | 5.1.3.- | ag:BAE07070 | -
FMN reductase | NADPH + FMN + H+ <=> NADP + FMNH2 | cytosol | 1.5.1.-, 1.5.1.29, 1.5.1.38 | arh:AHiyo8_35660 or ana:alr4777 | -
FMNH2:NAD+ oxidoreductase | NAD + FMNH2 <=> NADH + FMN + H+ | cytosol | 1.5.1.-, 1.5.1.29, 1.5.1.39 | yak:ACZ76_10560 or lpw:LpgJCM5343_16820 | -

Genes: arh:AHiyo8_35660, ana:alr4777, yak:ACZ76_10560, lpw:LpgJCM5343_16820, ag:BAE07070

Subsystem: Butirosin and neomycin biosynthesis